One carbon pool by folate - Xylella fastidiosa M12
KEGG pathway xfm00670
Organism: Xylella fastidiosa M12 (Prokaryotes > Bacteria > other Gammaproteobacteria > Xylella)
Genes are placed on KEGG's reference pathway by orthology. The organism may not use every step.
Class: Metabolism > Metabolism of cofactors and vitamins

Methionine degradation (module M00035, partly present):
1. L-Methionine => S-Adenosyl-L-methionine. Orthophosphate + Diphosphate + S-Adenosyl-L-methionine <=> ATP + L-Methionine + H2O (R00177, EC 2.5.1.6). Catalysed by S-adenosylmethionine synthetase: Xfasm12_1840.
2. S-Adenosyl-L-methionine => S-Adenosyl-L-homocysteine. Reaction R04858. No gene is listed for this step.
3. S-Adenosyl-L-homocysteine => L-Homocysteine. S-Adenosyl-L-homocysteine + H2O <=> Adenosine + L-Homocysteine (R00192, EC 3.13.2.1). Catalysed by adenosylhomocysteinase: Xfasm12_0349.
4. L-Serine + L-Homocysteine => L-Cystathionine. L-Serine + L-Homocysteine <=> L-Cystathionine + H2O (R01290, EC 4.2.1.22). Catalysed by cystathionine beta-synthase: Xfasm12_1704.

C1-unit interconversion, prokaryotes (module M00140, partly present):
1. Tetrahydrofolate <=> 5,10-Methylenetetrahydrofolate. 5,10-Methylenetetrahydrofolate + Glycine + H2O <=> Tetrahydrofolate + L-Serine (R00945, EC 2.1.2.1). Catalysed by glycine hydroxymethyltransferase: Xfasm12_1912.
2. 5,10-Methylenetetrahydrofolate <=> 5,10-Methenyltetrahydrofolate. 5,10-Methylenetetrahydrofolate + NADP+ <=> 5,10-Methenyltetrahydrofolate + NADPH (R01220, EC 1.5.1.5). Catalysed by methylenetetrahydrofolate dehydrogenase (NADP+) / methenyltetrahydrofolate cyclohydrolase: Xfasm12_1590.
3. 5,10-Methenyltetrahydrofolate <=> 10-Formyltetrahydrofolate. 5,10-Methenyltetrahydrofolate + H2O <=> 10-Formyltetrahydrofolate + H+ (R01655, EC 3.5.4.9). Catalysed by methylenetetrahydrofolate dehydrogenase (NADP+) / methenyltetrahydrofolate cyclohydrolase: Xfasm12_1590.
4. 10-Formyltetrahydrofolate <=> Tetrahydrofolate. Reaction R00943. No gene is listed for this step.

Further reactions:
  Tetrahydrofolate <=> 5,10-Methylenetetrahydrofolate. [Protein]-S8-aminomethyldihydrolipoyllysine + Tetrahydrofolate <=> Dihydrolipoylprotein + 5,10-Methylenetetrahydrofolate + Ammonia (R04125, EC 2.1.2.10). Catalysed by glycine cleavage system T protein (aminomethyltransferase): Xfasm12_0155.
  5,10-Methylenetetrahydrofolate <=> Dihydrofolate. dUMP + 5,10-Methylenetetrahydrofolate <=> Dihydrofolate + dTMP (R02101, EC 2.1.1.45). Catalysed by thymidylate synthase: Xfasm12_1504.
  Dihydrofolate <=> Tetrahydrofolate. Tetrahydrofolate + NAD+ <=> Dihydrofolate + NADH + H+ (R00936, EC 1.5.1.3). Catalysed by dihydrofolate reductase: Xfasm12_1503.
  Dihydrofolate <=> Tetrahydrofolate. Tetrahydrofolate + NADP+ <=> Dihydrofolate + NADPH + H+ (R00939, EC 1.5.1.3). Catalysed by dihydrofolate reductase: Xfasm12_1503.
  5,10-Methylenetetrahydrofolate => 5-Methyltetrahydrofolate. 5-Methyltetrahydrofolate + NAD+ <=> 5,10-Methylenetetrahydrofolate + NADH + H+ (R07168, EC 1.5.1.54). Catalysed by methylenetetrahydrofolate reductase (NADH): Xfasm12_0466.
  5,10-Methenyltetrahydrofolate => Folinic acid. Folinic acid <=> 5,10-Methenyltetrahydrofolate + H2O (R02300, EC 2.1.2.10). Catalysed by glycine cleavage system T protein (aminomethyltransferase): Xfasm12_0155.
  Folinic acid => 5,10-Methenyltetrahydrofolate. ATP + Folinic acid + H+ <=> ADP + Orthophosphate + 5,10-Methenyltetrahydrofolate (R02301, EC 6.3.3.2). Catalysed by 5-formyltetrahydrofolate cyclo-ligase: Xfasm12_0962.
  5,10-Methenyltetrahydrofolate => Tetrahydrofolate. 5'-Phosphoribosylglycinamide + 5,10-Methenyltetrahydrofolate + H2O <=> 5'-Phosphoribosyl-N-formylglycinamide + Tetrahydrofolate (R04326, EC 2.1.2.2). Catalysed by phosphoribosylglycinamide formyltransferase 1: Xfasm12_1722.
  10-Formyltetrahydrofolate => Tetrahydrofolate. 10-Formyltetrahydrofolate + H2O <=> Formate + Tetrahydrofolate (R00944, EC 3.5.1.10). Catalysed by formyltetrahydrofolate deformylase: Xfasm12_1192.
  10-Formyltetrahydrofolate <=> Tetrahydrofolate. 10-Formyltetrahydrofolate + 5'-Phosphoribosylglycinamide <=> Tetrahydrofolate + 5'-Phosphoribosyl-N-formylglycinamide (R04325, EC 2.1.2.2). Catalysed by phosphoribosylglycinamide formyltransferase 1: Xfasm12_1722.
  10-Formyltetrahydrofolate <=> Tetrahydrofolate. 10-Formyltetrahydrofolate + 1-(5'-Phosphoribosyl)-5-amino-4-imidazolecarboxamide <=> Tetrahydrofolate + 1-(5'-Phosphoribosyl)-5-formamido-4-imidazolecarboxamide (R04560, EC 2.1.2.3). Catalysed by phosphoribosylaminoimidazolecarboxamide formyltransferase / IMP cyclohydrolase: Xfasm12_0998.
  Folate => Tetrahydrofolate. Tetrahydrofolate + 2 NAD+ <=> Folate + 2 NADH + 2 H+ (R00937, EC 1.5.1.3). Catalysed by dihydrofolate reductase: Xfasm12_1503.
  Folate => Tetrahydrofolate. Tetrahydrofolate + 2 NADP+ <=> Folate + 2 NADPH + 2 H+ (R00940, EC 1.5.1.3). Catalysed by dihydrofolate reductase: Xfasm12_1503.
  Folate <=> Dihydrofolate. Dihydrofolate + NAD+ <=> Folate + NADH + H+ (R02235, EC 1.5.1.3). Catalysed by dihydrofolate reductase: Xfasm12_1503.
  Folate <=> Dihydrofolate. Dihydrofolate + NADP+ <=> Folate + NADPH + H+ (R02236, EC 1.5.1.3). Catalysed by dihydrofolate reductase: Xfasm12_1503.

Other genes on the map:
  Xfasm12_0737: Glycine dehydrogenase (decarboxylating) [K00281; EC 1.4.4.2]
  Xfasm12_0886: dihydrolipoamide dehydrogenase [K00382; EC 1.8.1.4]
  Xfasm12_1981: dihydrolipoamide dehydrogenase [K00382; EC 1.8.1.4]

Modules complete in this genome:
  Tetrahydrofolate biosynthesis, GTP => THF (M00126)
  Glycine cleavage system (M00621)
